MapMan bin: Vesicle trafficking > retrograde trafficking > Retromer-mediated protein recycling
Species: Spirodela polyrhiza
Database: MapMan bin assignment (MapMan store resource 545)
Identifier: 22.2.4
Parent bin: Vesicle trafficking > retrograde trafficking
Child terms with annotated genes: Vesicle trafficking > retrograde trafficking > Retromer-mediated protein recycling > Retromer complex (5); Vesicle trafficking > retrograde trafficking > Retromer-mediated protein recycling > SNX regulatory complex (2); Vesicle trafficking > retrograde trafficking > Retromer-mediated protein recycling > BLOC-1 regulatory complex (2)

Vesicle trafficking > retrograde trafficking > Retromer-mediated protein recycling > Retromer complex (5):
spipo19g0031900, spipo19g0036600, spipo19g0038200, spipo1g0099400, spipo25g0000600

Vesicle trafficking > retrograde trafficking > Retromer-mediated protein recycling > SNX regulatory complex (2):
- spipo13g0003900
- spipo23g0042100

Vesicle trafficking > retrograde trafficking > Retromer-mediated protein recycling > BLOC-1 regulatory complex (2):
- spipo25g0017800
- spipo8g0067200
